MapMan bin: Protein modification > phosphorylation > STE protein kinase superfamily > protein kinase (MAP3K-WNK)
Species: Chlamydomonas reinhardtii
Database: MapMan bin assignment (PLAZA 5.0)
Identifier: 18.4.2.4
Parent bin: Protein modification > phosphorylation > STE protein kinase superfamily

Genes assigned to this bin (3):
- CHLRE_01g040150v5 (uncharacterized protein)
- CHLRE_01g040200v5 (uncharacterized protein)
- CHLRE_17g700166v5 (uncharacterized protein)
